Organism: Utricularia gibba
Source: MapMan bin assignment (PLAZA 5.0)

Genes assigned to this bin (1):
- unitig_748.g7487

MapMan bin: Cellular respiration > oxidative phosphorylation > NADH dehydrogenase complex > non-core modules > component NDUFC2
Identifier: 2.4.1.4.7
Parent bin: Cellular respiration > oxidative phosphorylation > NADH dehydrogenase complex > non-core modules
